A KEGG organism pathway
Organism: Ignicoccus hospitalis (Prokaryotes > Archaea > Thermoproteota > Ignicoccus)
Projected from a reference pathway through KEGG orthologs, so not all of it need apply to this organism.

## Reactions
* Phenylpyruvate <=> L-Phenylalanine. L-Phenylalanine + 2-Oxoglutarate <=> Phenylpyruvate + L-Glutamate (R00694, EC 2.6.1.1, 2.6.1.9). Catalysed by aspartate aminotransferase: Igni_0406; histidinol-phosphate aminotransferase: Igni_1333.

This pathway is Phenylalanine metabolism - Ignicoccus hospitalis.
KEGG pathway iho00360
Class: Metabolism > Amino acid metabolism
